Biotin biosynthesis in Fructilactobacillus sanfranciscensis LS451

Genome GCF_009496975.1 (Bacilli); 2 of 8 orthologous groups present.

- UbiE, Ubiquinone/menaquinone biosynthesis C-methylase UbiE/MenG (COG2226): LS451_RS03180 (WP_056957615.1, 245 aa)
- BirA2, Biotin-protein ligase (COG0340; EC 6.3.4.15): LS451_RS06140 (WP_056958457.1, 250 aa)
Not found in this genome: CypX (COG2124), BioW (COG1424), BioF (COG0156), BioA (COG0161), BioD (COG0132), BioB (COG0502)
